Type X secretion system in Paracoccus denitrificans PD1222

Genome GCF_000203895.1 (Alphaproteobacteria); 2 of 6 orthologous groups present.

- ChiX, Type X secretion system peptidoglycan hydrolase component ChiX (COG6078): PDEN_RS12215 (WP_011748737.1, 315 aa)
- ZliS, Type X secretion system component, combines lysozyme-like N-acetylmuramidase GH108 and peptidoglycan hydrolase domains (COG3926): PDEN_RS19790 (WP_011750209.1, 203 aa), PDEN_RS20365 (WP_011750321.1, 209 aa)
Not found in this genome: ChiW (COG6077), ChiY (COG6079), ChiZ (COG6080), LydA (COG6081)
